Ubiquinone biosynthesis in Pacificitalea manganoxidans DY25

Genome GCF_002504165.1 (Alphaproteobacteria); 4 of 9 orthologous groups present.

- UbiA, 4-hydroxybenzoate polyprenyltransferase (COG0382; EC 2.5.1.39): CBW24_RS13925 (WP_232530327.1, 325 aa)
  an all-trans-polyprenyl diphosphate + 4-hydroxybenzoate = a 4-hydroxy-3-(all-trans-polyprenyl)benzoate + diphosphate
- UbiH, 2-polyprenyl-6-methoxyphenol hydroxylase (COG0654; EC 1.14.13.240): CBW24_RS00925 (WP_097372371.1, 389 aa), CBW24_RS02820 (WP_232530048.1, 412 aa), CBW24_RS05055 (WP_097374130.1, 416 aa), CBW24_RS09625 (WP_097373456.1, 397 aa), CBW24_RS17785 (WP_088664833.1, 548 aa)
  a 2-(all-trans-polyprenyl)phenol + NADPH + O2 + H(+) = a 3-(all-trans-polyprenyl)benzene-1,2-diol + NADP(+) + H2O
- AarF, Probable protein kinase of UbiI (COG0661): CBW24_RS15185 (WP_097374062.1, 512 aa)
- UbiG, 2-polyprenyl-6-hydroxyphenol methylase (COG2227; EC 2.1.1.222): CBW24_RS13975 (WP_097373918.1, 248 aa)
  a 3-(all-trans-polyprenyl)benzene-1,2-diol + S-adenosyl-L-methionine = a 2-methoxy-6-(all-trans-polyprenyl)phenol + S-adenosyl-L-homocysteine + H(+)
Not found in this genome: UbiC (COG3161), UbiD (COG0043), UbiX (COG0163), COQ7 (COG2941), COQ4 (COG5031)
